mycolate biosynthesis in Fistulifera solaris
Subsystem of phaeogem Fistulifera solaris, a genome-scale metabolic model of Fistulifera solaris. It holds 18 reactions and 49 genes.

- a 3-oxotetradecanoyl-[acp] + NADPH + H+ -> a (3R)-3-hydroxytetradecanoyl-[acp] + NADP+ in the cytosol. 3-oxo-meristoyl-[acyl-carrier protein] reductase, encoded by (FisN_5Lh186 and FisN_5Hh186) or (FisN_28Hh015) or (FisN_16Lh200 and FisN_16Hh200) or (FisN_14Hh092 and FisN_14Lh092) or (FisN_18Lh113 and FisN_28Hh015 and FisN_18Hh113) or (FisN_18Hh060 and FisN_18Lh060) or (FisN_15Lh099 and FisN_15Hh099) or (FisN_25Hh091 and FisN_25Lh091).
- a (3R)-3-hydroxytetradecanoyl-[acp] -> a (2E)-tetradec-2-enoyl-[acp] + H2O in the cytosol. 3-hydroxyacyl-[acyl-carrier-protein] dehydratase, encoded by FisN_2Lh227 and FisN_2Hh227.
- a (2E)-tetradec-2-enoyl-[acp] + NADH + H+ -> a myristoyl-[acp] + NAD+ in the cytosol. trans tetradec-2-enoyl-[acp] reductase, encoded by (FisN_1Hu384 and FisN_1Hu383) or (FisN_4Hh108 and FisN_4Lh108) or (FisN_25Lh042 and FisN_25Hh042) or (FisN_1Lh399 and FisN_1Hh399).
- a myristoyl-[acp] + a malonyl-[acp] + H+ -> a 3-oxohexadecanoyl-[acp] + CO2 + a soluble [acyl-carrier protein] in the cytosol. 3-oxo-palmitoyl-[acyl-carrier protein] synthase, encoded by (FisN_21Hh055 and FisN_21Lh055) or (FisN_14Hh120 and FisN_14Lh120) or (FisN_2Lh489 and FisN_2Hh489) or (FisN_17Lh241 and FisN_17Hh241).
- a 3-oxohexadecanoyl-[acp] + NADPH + H+ -> a (3R)-3-hydroxyhexadecanoyl-[acp] + NADP+ in the cytosol. 3-oxo-palmitoyl-[acyl-carrier protein] reductase, encoded by (FisN_16Lh200 and FisN_16Hh200) or (FisN_14Hh092 and FisN_14Lh092) or (FisN_5Lh186 and FisN_5Hh186) or (FisN_15Lh099 and FisN_15Hh099) or (FisN_28Hh015) or (FisN_25Hh091 and FisN_25Lh091) or (FisN_18Lh113 and FisN_28Hh015 and FisN_18Hh113) or (FisN_18Hh060 and FisN_18Lh060).
- a (3R)-3-hydroxyhexadecanoyl-[acp] -> H2O + a (2E)-hexadec-2-enoyl-[acp] in the cytosol. (3R)-3-hydroxypalmitoyl-[acyl-carrier protein] hydro-lyase (hexadec-2-enoyl-[acyl-carrier protein]-forming), encoded by FisN_2Lh227 and FisN_2Hh227.
- a (2E)-hexadec-2-enoyl-[acp] + NADH + H+ -> a palmitoyl-[acp] + NAD+ in the cytosol. trans hexadecenoyl-[acp] reductase, encoded by (FisN_1Lh399 and FisN_1Hh399) or (FisN_1Hu384 and FisN_1Hu383) or (FisN_25Lh042 and FisN_25Hh042) or (FisN_4Hh108 and FisN_4Lh108).
- a palmitoyl-[acp] + a malonyl-[acp] + H+ -> a 3-oxooctadecanoyl-[acp] + CO2 + a soluble [acyl-carrier protein] in the cytosol. 3-oxo-stearoyl-[acyl-carrier protein] synthase, encoded by (FisN_21Hh055 and FisN_21Lh055) or (FisN_2Lh489 and FisN_2Hh489) or (FisN_17Lh241 and FisN_17Hh241).
- H+ + a 3-oxooctadecanoyl-[acp] + NADPH -> a (3R)-3-hydroxyoctadecanoyl-[acp] + NADP+ in the cytosol. 3-oxo-stearoyl-[acyl-carrier protein] reductase, encoded by (FisN_18Lh113 and FisN_28Hh015 and FisN_18Hh113) or (FisN_18Hh060 and FisN_18Lh060) or (FisN_16Lh200 and FisN_16Hh200) or (FisN_14Hh092 and FisN_14Lh092) or (FisN_5Lh186 and FisN_5Hh186) or (FisN_15Lh099 and FisN_15Hh099) or (FisN_28Hh015) or (FisN_25Hh091 and FisN_25Lh091).
- a (3R)-3-hydroxyoctadecanoyl-[acp] -> a (2E)-octadec-2-enoyl-[acp] + H2O in the cytosol. 3-hydroxystearoyl-[acyl-carrier protein] dehydratase, encoded by FisN_2Lh227 and FisN_2Hh227.
- 6-O-α-mycolyl-trehalose 6-phosphate + H2O -> α, α'-trehalose 6-α-mycolate + phosphate in the cytosol. trehalose 6-phosphate synthase/phosphatase, encoded by (FisN_19Lh091 and FisN_19Hh091) or (FisN_5Hh253 and FisN_5Lh253).
- 6-O-cis-methoxy-mycolyl-trehalose 6-phosphate + H2O -> trehalose-cis-methoxy-mono-mycolate + phosphate in the cytosol. trehalose 6-phosphate synthase/phosphatase, encoded by (FisN_19Lh091 and FisN_19Hh091) or (FisN_5Hh253 and FisN_5Lh253).
- 6-O-trans-methoxy-mycolyl-trehalose 6-phosphate + H2O -> trehalose-trans-methoxy-mono-mycolate + phosphate in the cytosol. trehalose 6-phosphate synthase/phosphatase, encoded by (FisN_19Lh091 and FisN_19Hh091) or (FisN_5Hh253 and FisN_5Lh253).
- 6-O-cis-keto-mycolyl-trehalose 6-phosphate + H2O -> trehalose-cis-keto-mono-mycolate + phosphate in the cytosol. trehalose 6-phosphate synthase/phosphatase, encoded by (FisN_19Lh091 and FisN_19Hh091) or (FisN_5Hh253 and FisN_5Lh253).
- 6-O-trans-keto-mycolyl-trehalose 6-phosphate + H2O -> trehalose-trans-keto-mono-mycolate + phosphate in the cytosol. trehalose 6-phosphate synthase/phosphatase, encoded by (FisN_19Lh091 and FisN_19Hh091) or (FisN_5Hh253 and FisN_5Lh253).
- S-adenosyl-L-methionine + a cis-delta19-37-methoxy-38-methyl-C57:1-[acp] -> a cis-methoxy-C59-meroacyl-[acp] + S-adenosyl-L-homocysteine + H+ in the cytosol. cis-cyclopropane-Δ19-37-hydroxy-38-methyl-C57:1-[acp] synthase, encoded by (FisN_19Lh305 and FisN_19Hh305) or (FisN_7Hh369) or (FisN_7Lh369).
- S-adenosyl-L-methionine + a cis-delta21-39-oxo-40-methyl-C59:1-[acp] -> a cis-keto-C60-meroacyl-[acp] + S-adenosyl-L-homocysteine + H+ in the cytosol. cis-Δ21-39-hydroxy-40-methyl-C59:1-[acp] reductase, encoded by (FisN_19Lh305 and FisN_19Hh305) or (FisN_7Hh369) or (FisN_7Lh369).
- ATP + cerotoyl-CoA + hydrogencarbonate -> 2-carboxycerotoyl-CoA + ADP + phosphate + H+ in the cytosol. cerotoyl-CoA carboxylase, encoded by (FisN_4Lh117 and FisN_4Hh117) or (FisN_3Hh371 and FisN_3Lh371) or (FisN_2Lh071 and FisN_2Hh071) or (FisN_15Lh062 and FisN_15Hh062).

Genes: FisN_2Lh227, FisN_2Hh227, FisN_5Lh186, FisN_5Hh186, FisN_28Hh015, FisN_16Lh200, FisN_16Hh200, FisN_14Hh092, FisN_14Lh092, FisN_18Lh113, FisN_18Hh113, FisN_18Hh060, FisN_18Lh060, FisN_15Lh099, FisN_15Hh099, FisN_25Hh091, FisN_25Lh091, FisN_21Hh055, FisN_21Lh055, FisN_14Hh120, FisN_14Lh120, FisN_2Lh489, FisN_2Hh489, FisN_17Lh241, FisN_17Hh241, FisN_1Hu384, FisN_1Hu383, FisN_4Hh108, FisN_4Lh108, FisN_25Lh042, FisN_25Hh042, FisN_1Lh399, FisN_1Hh399, FisN_19Lh091, FisN_19Hh091, FisN_5Hh253, FisN_5Lh253, FisN_19Lh305, FisN_19Hh305, FisN_7Hh369, FisN_7Lh369, FisN_4Lh117, FisN_4Hh117, FisN_3Hh371, FisN_3Lh371, FisN_2Lh071, FisN_2Hh071, FisN_15Lh062, FisN_15Hh062